Pentose phosphate pathway - Mycoplasmopsis synoviae 53
KEGG pathway msy00030
Organism: Mycoplasmopsis synoviae 53 (Prokaryotes > Bacteria > Mycoplasmatota > Mycoplasmopsis)
Projected from a reference pathway through KEGG orthologs, so not all of it need apply to this organism.
Class: Metabolism > Carbohydrate metabolism

Pentose phosphate pathway (Pentose phosphate cycle) (module M00004, partly present)
1) beta-D-Glucose 6-phosphate => D-Glucono-1,5-lactone 6-phosphate. Reaction R02736 or R10907. No gene is listed for this step.
2) D-Glucono-1,5-lactone 6-phosphate => 6-Phospho-D-gluconate. Reaction R02035. No gene is listed for this step.
3) 6-Phospho-D-gluconate => D-Ribulose 5-phosphate. Reaction R01528 or R10221. No gene is listed for this step.
4) D-Ribulose 5-phosphate <=> D-Xylulose 5-phosphate (R01529, EC 5.1.3.1). Catalysed by ribulose-phosphate 3-epimerase: rpe (MS53_0119).
5) From the product of step 3: D-Ribulose 5-phosphate <=> D-Ribose 5-phosphate. D-Ribose 5-phosphate <=> D-Ribulose 5-phosphate (R01056, EC 5.3.1.6). Catalysed by ribose 5-phosphate isomerase B: rpiB (MS53_0392).
6) D-Ribose 5-phosphate + D-Xylulose 5-phosphate <=> Sedoheptulose 7-phosphate + D-Glyceraldehyde 3-phosphate. Sedoheptulose 7-phosphate + D-Glyceraldehyde 3-phosphate <=> D-Ribose 5-phosphate + D-Xylulose 5-phosphate (R01641, EC 2.2.1.1). Catalysed by transketolase: tktA (MS53_0181).
7) Sedoheptulose 7-phosphate + D-Glyceraldehyde 3-phosphate <=> D-Erythrose 4-phosphate + D-Fructose 6-phosphate. Reaction R08575. No gene is listed for this step.
8) D-Erythrose 4-phosphate + D-Xylulose 5-phosphate <=> D-Fructose 6-phosphate + D-Glyceraldehyde 3-phosphate. D-Fructose 6-phosphate + D-Glyceraldehyde 3-phosphate <=> D-Erythrose 4-phosphate + D-Xylulose 5-phosphate (R01067, EC 2.2.1.1). Catalysed by transketolase: tktA.
9) D-Fructose 6-phosphate <=> alpha-D-Glucose 6-phosphate. alpha-D-Glucose 6-phosphate <=> D-Fructose 6-phosphate (R13199, EC 5.3.1.9). Catalysed by glucose-6-phosphate isomerase: pgiB (MS53_0483).
10) alpha-D-Glucose 6-phosphate <=> beta-D-Glucose 6-phosphate (R02739, EC 5.3.1.9). Catalysed by glucose-6-phosphate isomerase: pgiB.

Formaldehyde assimilation, ribulose monophosphate pathway (module M00345, partly present)
1) D-Ribulose 5-phosphate + Formaldehyde <=> D-arabino-Hex-3-ulose 6-phosphate. Reaction R05338. No gene is listed for this step.
2) D-arabino-Hex-3-ulose 6-phosphate <=> D-Fructose 6-phosphate. Reaction R05339. No gene is listed for this step.
3) D-Fructose 6-phosphate => D-Fructose 1,6-bisphosphate. ATP + D-Fructose 6-phosphate <=> ADP + D-Fructose 1,6-bisphosphate (R00756, EC 2.7.1.11). Catalysed by 6-phosphofructokinase 1: pfk (MS53_0296).
4) D-Fructose 1,6-bisphosphate <=> D-Glyceraldehyde 3-phosphate. D-Fructose 1,6-bisphosphate <=> Glycerone phosphate + D-Glyceraldehyde 3-phosphate (R01068, EC 4.1.2.13). Catalysed by fructose-bisphosphate aldolase, class II: fba (MS53_0354).

Further reactions
  D-Ribose 5-phosphate <=> 5-Phospho-alpha-D-ribose 1-diphosphate. ATP + D-Ribose 5-phosphate <=> AMP + 5-Phospho-alpha-D-ribose 1-diphosphate (R01049, EC 2.7.6.1). Catalysed by ribose-phosphate pyrophosphokinase: prsA (MS53_0150).
  alpha-D-Glucose 6-phosphate <=> beta-D-Fructose 6-phosphate (R02740, EC 5.3.1.9). Catalysed by glucose-6-phosphate isomerase: pgiB.
  alpha-D-Ribose 1-phosphate <=> D-Ribose 5-phosphate (R01057, EC 5.4.2.7). Catalysed by phosphopentomutase: deoB (MS53_0083).
  2-Deoxy-D-ribose 1-phosphate <=> 2-Deoxy-D-ribose 5-phosphate (R02749, EC 5.4.2.7). Catalysed by phosphopentomutase: deoB.
  2-Deoxy-D-ribose 5-phosphate <=> D-Glyceraldehyde 3-phosphate. 2-Deoxy-D-ribose 5-phosphate <=> D-Glyceraldehyde 3-phosphate + Acetaldehyde (R01066, EC 4.1.2.4). Catalysed by deoxyribose-phosphate aldolase: deoC (MS53_0445).

Modules complete in this genome
  PRPP biosynthesis, ribose-5P => PRPP (M00005)
